Pentose and glucuronate interconversion in Psychrobacillus insolitus

Class: Carbohydrate metabolism. Proteins placed by automatic annotation (unreviewed entries).

Member: mannonate dehydratase (EC 4.2.1.8). Genes: uxuA (C7437_101300, A0A2W7MKF5)
  D-mannonate = 2-dehydro-3-deoxy-D-gluconate + H2O [RHEA:20097]
